GDP-alpha-D-mannose biosynthesis in Phytophthora cactorum

Class: Nucleotide-sugar biosynthesis. Proteins placed by automatic annotation (unreviewed entries).

Sub-pathway: alpha-D-mannose 1-phosphate from D-fructose 6-phosphate
Step 1 of 2: mannose-6-phosphate isomerase (EC 5.3.1.8). Genes: PC110_g10141 (A0A329S9R2)
  D-mannose 6-phosphate = D-fructose 6-phosphate [RHEA:12356]
Step 2 of 2: phosphomannomutase (EC 5.4.2.8). Genes: PC110_g17697 (A0A329RRU5)
  alpha-D-mannose 1-phosphate = D-mannose 6-phosphate [RHEA:11140]

Not placed at a step:
Other members. Genes: PC110_g9958 (A0A329SAR0)
